Aerosticca soli Dysh456
=======================

Carbohydrate-active enzymes of this genome, by CAZy family (locus or protein name [GenBank protein]).
Taxonomy ID: 2010829
Lineage: cellular organisms; Bacteria; Pseudomonadati; Pseudomonadota; Gammaproteobacteria; Lysobacterales; Rhodanobacteraceae; Aerosticca
Glycoside Hydrolases (GH) in 35 proteins; GlycosylTransferases (GT) in 35 proteins; Carbohydrate Esterases (CE) in 3 proteins; Carbohydrate-Binding Modules (CBM) in 10 proteins

GH1
  ALSL_0362 [BBD79033.1]
GH3
  ALSL_1191 [BBD79850.1]
  ALSL_0124 [BBD78798.1]
  ALSL_1161 [BBD79823.1]
GH13
  ALSL_1727 [BBD80377.1]
  ALSL_1672 (fragment) [BBD80325.1]
  ALSL_1667 [BBD80320.1]
  ALSL_1673 [BBD80326.1]
  ALSL_0859 [BBD79524.1]
  ALSL_0045 [BBD78724.1]
GH15
  ALSL_1618 [BBD80272.1]
  ALSL_2060 [BBD80691.1]
GH16
  ALSL_1060 [BBD79723.1]
GH17
  ALSL_2642 [BBD81266.1]
GH17+GT2
  ALSL_0767 [BBD79433.1]
GH18+CE4+GT2
  ALSL_1865 [BBD80512.1]
GH23
  ALSL_1432 [BBD80089.1]
  ALSL_2643 [BBD81267.1]
GH23+CBM50
  ALSL_1179 [BBD79838.1]
  ALSL_1010 [BBD79674.1]
GH31
  ALSL_1793 [BBD80440.1]
GH37
  ALSL_2644 [BBD81268.1]
GH39
  ALSL_2662 (fragment) [BBD81286.1]
GH50
  ALSL_2081 [BBD80712.1]
GH73
  ALSL_2398 [BBD81023.1]
GH77
  ALSL_1668 [BBD80321.1]
GH103
  ALSL_2262 [BBD80888.1]
GH144
  ALSL_2663 [BBD81287.1]
GHnc
  ALSL_0555 [BBD79225.1]
  ALSL_1576 [BBD80231.1]
  ALSL_2261 [BBD80887.1]
GT2
  ALSL_2367 (fragment) [BBD80992.1]
  ALSL_2540 [BBD81164.1]
  ALSL_1730 [BBD80380.1]
  ALSL_2520 [BBD81144.1]
  ALSL_2671 [BBD81295.1]
  ALSL_0209 [BBD78881.1]
  ALSL_0212 [BBD78884.1]
  ALSL_0431 [BBD79102.1]
  ALSL_0229 [BBD78901.1]
  ALSL_0163 [BBD78836.1]
  ALSL_0427 [BBD79098.1]
  ALSL_0432 [BBD79103.1]
  ALSL_0167 [BBD78840.1]
  ALSL_0166 [BBD78839.1]
  ALSL_0213 [BBD78885.1]
GT4
  ALSL_2522 [BBD81146.1]
  ALSL_0430 [BBD79101.1]
  ALSL_0992 [BBD79656.1]
GT4+GT4
  ALSL_0206 [BBD78878.1]
GT9
  ALSL_1798 [BBD80445.1]
GT19
  ALSL_1471 [BBD80128.1]
GT20
  ALSL_2299 [BBD80924.1]
GT28
  ALSL_2334 [BBD80959.1]
GT30
  ALSL_2116 [BBD80742.1]
GT35
  ALSL_2059 [BBD80690.1]
GT51
  ALSL_0662 [BBD79329.1]
  ALSL_0230 [BBD78902.1]
  ALSL_0285 [BBD78957.1]
GT119
  ALSL_2335 [BBD80960.1]
  ALSL_2263 [BBD80889.1]
GT121
  ALSL_0164 [BBD78837.1]
  ALSL_2521 [BBD81145.1]
GTnc
  ALSL_0795 [BBD79461.1]
CE9
  ALSL_0344 [BBD79016.1]
CE11
  ALSL_2328 [BBD80953.1]
CBM48+GH13
  ALSL_1670 [BBD80323.1]
  ALSL_1669 [BBD80322.1]
  ALSL_1671 [BBD80324.1]
  ALSL_0118 [BBD78792.1]
CBM50
  ALSL_1816 [BBD80463.1]
  ALSL_1983 [BBD80618.1]
  ALSL_2218 [BBD80844.1]
  ALSL_0174 [BBD78847.1]